A KEGG organism pathway
Organism: Cronobacter malonaticus LMG 23826 (Prokaryotes > Bacteria > Enterobacteria > Cronobacter)
Projected from a reference pathway through KEGG orthologs, so not all of it need apply to this organism.

[Reaction sequence 1]
1. UDP-glucose => UDP-glucuronate. UDP-glucose + H2O + 2 NAD+ <=> UDP-glucuronate + 2 NADH + 2 H+ (R00286, EC 1.1.1.22). Catalysed by UDPglucose 6-dehydrogenase: AFK66_008330.
2. UDP-glucuronate <=> UDP-D-galacturonate (R01385, EC 5.1.3.6). Catalysed by UDP-glucuronate 4-epimerase: AFK66_008335.

[Further reactions]
L-Ribulose 5-phosphate <=> D-Xylulose 5-phosphate (R05850, EC 5.1.3.4). Catalysed by L-ribulose-5-phosphate 4-epimerase: araD (AFK66_016275).

[Compounds on the reference map, across all species]
Pyruvate; 2-Oxoglutarate; UDP-glucose; Ascorbate; GDP-mannose; myo-Inositol; UDP-glucuronate; D-Glucuronate; D-Arabinose; D-Xylulose 5-phosphate; L-Arabinose; D-Galacturonate; 2,5-Dioxopentanoate; L-Arabinonate; D-Tagaturonate; UDP-D-galacturonate; 3-Dehydro-L-gulonate; D-Arabinono-1,4-lactone; 5-Dehydro-4-deoxy-D-glucarate; 2-Dehydro-3-deoxy-L-arabinonate; L-Gulonate; D-Glucarate; D-Arabinonate; D-Galactarate; L-Gulono-1,4-lactone; Monodehydroascorbate; L-Ribulose 5-phosphate; L-Arabinono-1,4-lactone; L-Galactono-1,4-lactone; 2-Hydroxy-3-oxopropanoate; Threonate; L-Galactose; GDP-L-galactose; D-Glucuronolactone; beta-D-Glucuronoside; 3-Dehydro-L-threonate; L-xylo-Hexulonolactone; L-Xylulose 5-phosphate; 2-Dehydro-3-deoxy-D-xylonate; 2-Dehydro-3-deoxy-D-glucarate; 1-Phospho-alpha-D-galacturonate; (4R,5S)-4,5,6-Trihydroxy-2,3-dioxohexanoate; D-Glucuronate 1-phosphate; L-Xylonate; L-Lyxonate; Dehydroascorbate; Dehydro-D-arabinono-1,4-lactone; 3-Dehydro-L-gulonate 6-phosphate; L-Gulose; L-Gulose 1-phosphate; GDP-L-gulose; beta-L-Galactose 1-phosphate; L-Galactonate; L-Ascorbate 6-phosphate; D-Galactaro-1,5-lactone; D-Galactaro-1,4-lactone; L-Galactono-1,5-lactone

Name of this pathway: Ascorbate and aldarate metabolism - Cronobacter malonaticus LMG 23826
KEGG pathway cmj00053
Class: Metabolism > Carbohydrate metabolism

[Modules complete in this genome]
UDP-GlcA/GalA biosynthesis, UDP-Glc => UDP-GlcA => UDP-GalA (M00999)

[Related pathways]
Citrate cycle (TCA cycle); Pentose and glucuronate interconversions; Fructose and mannose metabolism; Amino sugar and nucleotide sugar metabolism; Glyoxylate and dicarboxylate metabolism
